Organism: Paludibacter propionicigenes WB4, genome GCF_000183135.1 (Bacteroidota); 7 of 12 orthologous groups of one pathway present.

- AtpA, FoF1-type ATP synthase, alpha subunit (COG0056; EC 7.1.2.2): PALPR_RS12235 (WP_013445947.1, 530 aa)
- AtpD, FoF1-type ATP synthase, beta subunit (COG0055; EC 7.1.2.2): PALPR_RS12200 (WP_013445940.1, 506 aa)
- AtpG, FoF1-type ATP synthase, gamma subunit (COG0224; EC 7.1.2.2): PALPR_RS12240 (WP_013445948.1, 288 aa)
- AtpH, FoF1-type ATP synthase, delta subunit (COG0712; EC 7.1.2.2): PALPR_RS12230 (WP_013445946.1, 184 aa)
- AtpC, FoF1-type ATP synthase, epsilon subunit (COG0355; EC 7.1.2.2): PALPR_RS12205 (WP_013445941.1, 81 aa)
- AtpB, FoF1-type ATP synthase, membrane subunit a (COG0356; EC 7.1.2.2): PALPR_RS12215 (WP_245544442.1, 346 aa)
- AtpF, FoF1-type ATP synthase, membrane subunit b or b' (COG0711; EC 7.1.2.2): PALPR_RS12225 (WP_013445945.1, 166 aa)
Not found in this genome: AtpE (COG0636), AtpI (COG3312), AtpZ (COG5336), Atp1 (COG5756), AtpR (COG5757)

Pathway or system: FoF1-type ATP synthase.
